A KEGG organism pathway
Organism: Desulforhopalus glucosivorans 52FAK
Projected from a reference pathway through KEGG orthologs, so not all of it need apply to this organism.
Only part of this genome's gene assignments is listed here.

Reactions:
* (2S,4S)-4-Hydroxy-2,3,4,5-tetrahydrodipicolinate => 2,3,4,5-Tetrahydrodipicolinate. 2,3,4,5-Tetrahydrodipicolinate + NAD+ + H2O <=> (2S,4S)-4-Hydroxy-2,3,4,5-tetrahydrodipicolinate + NADH + H+ (R04198, EC 1.17.1.8). Catalysed by 4-hydroxy-tetrahydrodipicolinate reductase: dapB1 (LA52FAK_39990).
* (2S,4S)-4-Hydroxy-2,3,4,5-tetrahydrodipicolinate => 2,3,4,5-Tetrahydrodipicolinate. 2,3,4,5-Tetrahydrodipicolinate + NADP+ + H2O <=> (2S,4S)-4-Hydroxy-2,3,4,5-tetrahydrodipicolinate + NADPH + H+ (R04199, EC 1.17.1.8). Catalysed by 4-hydroxy-tetrahydrodipicolinate reductase: dapB1.

The pathway described above: Lysine biosynthesis - Desulforhopalus glucosivorans 52FAK
KEGG pathway dgl00300
Class: Metabolism > Amino acid metabolism
